# Protein biosynthesis > organelle machinery > plastidial ribosome biogenesis > large ribosomal subunit proteome > component uL16c

Organism: Spirodela polyrhiza
Source: MapMan bin assignment (MapMan store resource 545)

Genes assigned to this bin (2):
- spipo0g0159400
- yp_004769665.1

Identifier: 17.6.2.2.14
Parent bin: Protein biosynthesis > organelle machinery > plastidial ribosome biogenesis > large ribosomal subunit proteome
